L-serine biosynthesis in Hylia prasina

Class: Amino-acid biosynthesis. Proteins placed by automatic annotation (unreviewed entries).

Sub-pathway: L-serine from 3-phospho-D-glycerate
Step 1 of 3: phosphoglycerate dehydrogenase (EC 1.1.1.95). Genes: Phgdh (HYLPRA_R02957, A0A7K5WV58)
  (2R)-3-phosphoglycerate + NAD(+) = 3-phosphooxypyruvate + NADH + H(+) [RHEA:12641]
